L-threonine biosynthesis in Mycobacterium simulans

Class: Amino-acid biosynthesis. Proteins placed by automatic annotation (unreviewed entries).

Sub-pathway: L-threonine from L-aspartate
Step 1 of 5: aspartate kinase (EC 2.7.2.4). Genes: ask (MSIMFB_05320, A0A7Z7ISS1)
  L-aspartate + ATP = 4-phospho-L-aspartate + ADP [RHEA:23776]
Step 2 of 5: aspartate-semialdehyde dehydrogenase (EC 1.2.1.11). Genes: asd (MSIMFB_05319, A0A7Z7IQ88)
  L-aspartate 4-semialdehyde + phosphate + NADP(+) = 4-phospho-L-aspartate + NADPH + H(+) [RHEA:24284]
Step 3 of 5: homoserine dehydrogenase (EC 1.1.1.3). Genes: hom (MSIMFB_03995, A0A7Z7NB40)
  L-homoserine + NAD(+) = L-aspartate 4-semialdehyde + NADH + H(+) [RHEA:15757]
  L-homoserine + NADP(+) = L-aspartate 4-semialdehyde + NADPH + H(+) [RHEA:15761]
Step 4 of 5: homoserine kinase (EC 2.7.1.39). Genes: thrB (MSIMFB_03993, A0A7Z7IPM3)
  L-homoserine + ATP = O-phospho-L-homoserine + ADP + H(+) [RHEA:13985]
Step 5 of 5: threonine synthase (EC 4.2.3.1). Genes: thrC (MSIMFB_03994, A0A7Z7INP4)
  O-phospho-L-homoserine + H2O = L-threonine + phosphate [RHEA:10840]
